# Citrate cycle (TCA cycle) - Chloracidobacterium sp. MS 40/45
KEGG pathway chlo00020
Organism: Chloracidobacterium sp. MS 40/45 (Prokaryotes > Bacteria > Acidobacteriota > Chloracidobacterium)
Genes are placed on KEGG's reference pathway by orthology. The organism may not use every step.
Class: Metabolism > Carbohydrate metabolism

The citrate cycle (TCA cycle, Krebs cycle) is an important aerobic pathway for the final steps of the oxidation of carbohydrates and fatty acids. The cycle starts with acetyl-CoA, the activated form of acetate, derived from glycolysis and pyruvate oxidation for carbohydrates and from beta oxidation of fatty acids. The two-carbon acetyl group in acetyl-CoA is transferred to the four-carbon compound of oxaloacetate to form the six-carbon compound of citrate. In a series of reactions two carbons in citrate are oxidized to CO2 and the reaction pathway supplies NADH for use in the oxidative phosphorylation and other metabolic processes. The pathway also supplies important precursor metabolites including 2-oxoglutarate. At the end of the cycle the remaining four-carbon part is transformed back to oxaloacetate. According to the genome sequence data, many organisms seem to lack genes for the full cycle, but contain genes for specific segments.

## Citrate cycle (TCA cycle, Krebs cycle) (module M00009, complete in this genome)
1. Acetyl-CoA + Oxaloacetate <=> Citrate. Citrate + CoA <=> Acetyl-CoA + H2O + Oxaloacetate (R00351, EC 2.3.3.1). Catalysed by citrate synthase: J8C02_00555.
2. Citrate <=> Isocitrate. Citrate <=> cis-Aconitate + H2O (R01325, EC 4.2.1.3). Catalysed by aconitate hydratase: acnA (J8C02_11670). Then: Isocitrate <=> cis-Aconitate + H2O (R01900, EC 4.2.1.3). Catalysed by aconitate hydratase: acnA. Alternatively: Citrate <=> Isocitrate (R01324, EC 4.2.1.3). Catalysed by aconitate hydratase: acnA.
3. Isocitrate => 2-Oxoglutarate. Isocitrate + NADP+ <=> Oxalosuccinate + NADPH + H+ (R01899, EC 1.1.1.42). Catalysed by isocitrate dehydrogenase: J8C02_09355. Then: Oxalosuccinate <=> 2-Oxoglutarate + CO2 (R00268, EC 1.1.1.42). Catalysed by isocitrate dehydrogenase: J8C02_09355. Alternatively: Isocitrate + NADP+ <=> 2-Oxoglutarate + CO2 + NADPH + H+ (R00267, EC 1.1.1.42). Catalysed by isocitrate dehydrogenase: J8C02_09355. Alternatively: Isocitrate + NAD+ <=> 2-Oxoglutarate + CO2 + NADH + H+ (R00709, EC 1.1.1.41). Catalysed by isocitrate dehydrogenase (NAD+): J8C02_14575.
4. 2-Oxoglutarate + Enzyme N6-(lipoyl)lysine => [Dihydrolipoyllysine-residue succinyltransferase] S-succinyldihydrolipoyllysine. Reaction R00621 then R03316 or R01700. No gene is listed for this step.
5. [Dihydrolipoyllysine-residue succinyltransferase] S-succinyldihydrolipoyllysine <=> Succinyl-CoA + Enzyme N6-(dihydrolipoyl)lysine. Reaction R02570. No gene is listed for this step.
6. Enzyme N6-(dihydrolipoyl)lysine <=> Enzyme N6-(lipoyl)lysine. Enzyme N6-(dihydrolipoyl)lysine + NAD+ <=> Enzyme N6-(lipoyl)lysine + NADH + H+ (R07618, EC 1.8.1.4). Catalysed by dihydrolipoyl dehydrogenase: lpdA (J8C02_10980).
Alternative to steps 4-5: 2-Oxoglutarate <=> Succinyl-CoA. 2 Reduced ferredoxin + Succinyl-CoA + CO2 + 2 H+ <=> 2 Oxidized ferredoxin + 2-Oxoglutarate + CoA (R01197, EC 1.2.7.11, 1.2.7.3). Catalysed by 2-oxoglutarate/2-oxoacid ferredoxin oxidoreductase subunit alpha: J8C02_14335; 2-oxoglutarate/2-oxoacid ferredoxin oxidoreductase subunit beta: J8C02_14330.
7. Succinyl-CoA <=> Succinate. ATP + Succinate + CoA <=> ADP + Orthophosphate + Succinyl-CoA (R00405, EC 6.2.1.5). Catalysed by succinyl-CoA synthetase alpha subunit: sucD (J8C02_01550), J8C02_05715; succinyl-CoA synthetase beta subunit: sucC (J8C02_08580).
8. Succinate <=> Fumarate. Quinone + Succinate <=> Hydroquinone + Fumarate (R02164, EC 1.3.5.1). Catalysed by succinate dehydrogenase flavoprotein subunit: sdhA (J8C02_02700); succinate dehydrogenase iron-sulfur subunit: sdhB (J8C02_02690); succinate dehydrogenase cytochrome b subunit: J8C02_02705.
9. Fumarate <=> (S)-Malate. (S)-Malate <=> Fumarate + H2O (R01082, EC 4.2.1.2). Catalysed by fumarate hydratase, class I: J8C02_08350; fumarate hydratase, class II: J8C02_01650.
10. (S)-Malate <=> Oxaloacetate. (S)-Malate + NAD+ <=> Oxaloacetate + NADH + H+ (R00342, EC 1.1.1.37). Catalysed by malate dehydrogenase: mdh (J8C02_11800).

## Pyruvate oxidation, pyruvate => acetyl-CoA (module M00307, complete in this genome)
1. Pyruvate + Thiamin diphosphate => 2-(alpha-Hydroxyethyl)thiamine diphosphate. Pyruvate + Thiamin diphosphate <=> 2-(alpha-Hydroxyethyl)thiamine diphosphate + CO2 (R00014, EC 1.2.4.1). Catalysed by pyruvate dehydrogenase E1 component: aceE (J8C02_05650).
2. 2-(alpha-Hydroxyethyl)thiamine diphosphate + Enzyme N6-(lipoyl)lysine <=> [Dihydrolipoyllysine-residue acetyltransferase] S-acetyldihydrolipoyllysine + Thiamin diphosphate (R03270, EC 1.2.4.1). Catalysed by pyruvate dehydrogenase E1 component: aceE.
3. [Dihydrolipoyllysine-residue acetyltransferase] S-acetyldihydrolipoyllysine <=> Acetyl-CoA + Enzyme N6-(dihydrolipoyl)lysine. Acetyl-CoA + Enzyme N6-(dihydrolipoyl)lysine <=> CoA + [Dihydrolipoyllysine-residue acetyltransferase] S-acetyldihydrolipoyllysine (R02569, EC 2.3.1.12). Catalysed by pyruvate dehydrogenase E2 component (dihydrolipoyllysine-residue acetyltransferase): sucB (J8C02_03630).
Alternative to steps 1-3: Pyruvate => Acetyl-CoA. Pyruvate + CoA + NAD+ <=> Acetyl-CoA + CO2 + NADH + H+ (R00209, EC 1.2.1.104). Catalysed by pyruvate dehydrogenase E1 component: aceE; dihydrolipoyl dehydrogenase: lpdA; pyruvate dehydrogenase E2 component (dihydrolipoyllysine-residue acetyltransferase): sucB. Alternatively: 2 Reduced ferredoxin + Acetyl-CoA + CO2 + 2 H+ <=> 2 Oxidized ferredoxin + Pyruvate + CoA (R01196, EC 1.2.7.11). Catalysed by 2-oxoglutarate/2-oxoacid ferredoxin oxidoreductase subunit alpha: J8C02_14335; 2-oxoglutarate/2-oxoacid ferredoxin oxidoreductase subunit beta: J8C02_14330.
4. Enzyme N6-(dihydrolipoyl)lysine <=> Enzyme N6-(lipoyl)lysine. Reaction R07618 (lpdA), as in step 6 of module M00009.

## Further reactions
Oxaloacetate => Phosphoenolpyruvate. ATP + Oxaloacetate <=> ADP + Phosphoenolpyruvate + CO2 (R00341, EC 4.1.1.49). Catalysed by phosphoenolpyruvate carboxykinase (ATP): J8C02_03385.

## Compounds on the reference map, across all species
Pyruvate; Acetyl-CoA; 2-Oxoglutarate; Oxaloacetate; Succinate; Thiamin diphosphate; Phosphoenolpyruvate; Succinyl-CoA; Fumarate; (S)-Malate; Citrate; Isocitrate; cis-Aconitate; 2-(alpha-Hydroxyethyl)thiamine diphosphate; Oxalosuccinate; 3-Carboxy-1-hydroxypropyl-ThPP; Enzyme N6-(lipoyl)lysine; Enzyme N6-(dihydrolipoyl)lysine; [Dihydrolipoyllysine-residue succinyltransferase] S-succinyldihydrolipoyllysine; [Dihydrolipoyllysine-residue acetyltransferase] S-acetyldihydrolipoyllysine

## Modules complete in this genome
Citrate cycle, first carbon oxidation, oxaloacetate => 2-oxoglutarate (M00010)
Citrate cycle, second carbon oxidation, 2-oxoglutarate => oxaloacetate (M00011)
Gluconeogenesis, oxaloacetate => fructose-6P (M00003)
Citrate cycle (TCA cycle, Krebs cycle) (M00009)
Pyruvate oxidation, pyruvate => acetyl-CoA (M00307)

## Related pathways
Glycolysis / Gluconeogenesis; Ascorbate and aldarate metabolism; Fatty acid biosynthesis; Fatty acid degradation; Oxidative phosphorylation; Arginine biosynthesis; Alanine, aspartate and glutamate metabolism; Valine, leucine and isoleucine degradation; Tyrosine metabolism; D-Amino acid metabolism; Glyoxylate and dicarboxylate metabolism
